Organism: Brassica rapa
Source: MapMan bin assignment (PLAZA 5.0)

Genes assigned to this bin (2):
- BraA01t01842Z
- BraSC39t46201Z

MapMan bin: Photosynthesis > photophosphorylation > photosystem II > photosynthetic acclimation > non-photochemical quenching (NPQ) > qE/qZ-type quenching > regulatory protein (FLAP1)
Identifier: 1.1.1.5.3.1.4
Parent bin: Photosynthesis > photophosphorylation > photosystem II > photosynthetic acclimation > non-photochemical quenching (NPQ) > qE/qZ-type quenching
